A KEGG organism pathway
Organism: Thiomicrospira sp. S5 (Prokaryotes > Bacteria > other Gammaproteobacteria > Thiomicrospira)
Genes are placed on KEGG's reference pathway by orthology. The organism may not use every step.

Reaction sequence 1:
1) alpha-D-Glucose => alpha-D-Glucose 6-phosphate. ATP + alpha-D-Glucose <=> ADP + alpha-D-Glucose 6-phosphate (R01786, EC 2.7.1.2). Catalysed by glucokinase: AYJ59_10655.
2) alpha-D-Glucose 6-phosphate <=> D-Fructose 6-phosphate (R13199, EC 5.3.1.9). Catalysed by glucose-6-phosphate isomerase: AYJ59_10115.
3) D-Fructose 6-phosphate => D-Fructose 1,6-bisphosphate. ATP + D-Fructose 6-phosphate <=> ADP + D-Fructose 1,6-bisphosphate (R00756, EC 2.7.1.11). Catalysed by ATP-dependent phosphofructokinase / diphosphate-dependent phosphofructokinase: AYJ59_05430.
4) D-Fructose 1,6-bisphosphate <=> Glycerone phosphate + D-Glyceraldehyde 3-phosphate (R01068, EC 4.1.2.13). Catalysed by fructose-bisphosphate aldolase, class II: AYJ59_11900.
5) Glycerone phosphate <=> D-Glyceraldehyde 3-phosphate. D-Glyceraldehyde 3-phosphate <=> Glycerone phosphate (R01015, EC 5.3.1.1). Catalysed by triosephosphate isomerase (TIM): AYJ59_09175.
6) D-Glyceraldehyde 3-phosphate <=> 3-Phospho-D-glyceroyl phosphate. D-Glyceraldehyde 3-phosphate + Orthophosphate + NAD+ <=> 3-Phospho-D-glyceroyl phosphate + NADH + H+ (R01061, EC 1.2.1.12). Catalysed by glyceraldehyde 3-phosphate dehydrogenase (phosphorylating): AYJ59_11915.
7) 3-Phospho-D-glyceroyl phosphate <=> 3-Phospho-D-glycerate. ATP + 3-Phospho-D-glycerate <=> ADP + 3-Phospho-D-glyceroyl phosphate (R01512, EC 2.7.2.3). Catalysed by phosphoglycerate kinase: AYJ59_11910.
8) 3-Phospho-D-glycerate <=> 2-Phospho-D-glycerate. 2-Phospho-D-glycerate <=> 3-Phospho-D-glycerate (R01518, EC 5.4.2.12). Catalysed by 2,3-bisphosphoglycerate-independent phosphoglycerate mutase: AYJ59_02365.
9) 2-Phospho-D-glycerate <=> Phosphoenolpyruvate. 2-Phospho-D-glycerate <=> Phosphoenolpyruvate + H2O (R00658, EC 4.2.1.11). Catalysed by enolase 1/2/3: eno (AYJ59_06945).
10) Phosphoenolpyruvate => Pyruvate. ATP + Pyruvate <=> ADP + Phosphoenolpyruvate (R00200, EC 2.7.1.40). Catalysed by pyruvate kinase: AYJ59_02940, AYJ59_03910, AYJ59_11905.

Reaction sequence 2:
1) Pyruvate + Thiamin diphosphate => 2-(alpha-Hydroxyethyl)thiamine diphosphate. Pyruvate + Thiamin diphosphate <=> 2-(alpha-Hydroxyethyl)thiamine diphosphate + CO2 (R00014, EC 1.2.4.1). Catalysed by pyruvate dehydrogenase E1 component: aceE (AYJ59_08230).
2) 2-(alpha-Hydroxyethyl)thiamine diphosphate + Enzyme N6-(lipoyl)lysine <=> [Dihydrolipoyllysine-residue acetyltransferase] S-acetyldihydrolipoyllysine + Thiamin diphosphate (R03270, EC 1.2.4.1). Catalysed by pyruvate dehydrogenase E1 component: aceE.
3) [Dihydrolipoyllysine-residue acetyltransferase] S-acetyldihydrolipoyllysine <=> Acetyl-CoA + Enzyme N6-(dihydrolipoyl)lysine. Acetyl-CoA + Enzyme N6-(dihydrolipoyl)lysine <=> CoA + [Dihydrolipoyllysine-residue acetyltransferase] S-acetyldihydrolipoyllysine (R02569, EC 2.3.1.12). Catalysed by pyruvate dehydrogenase E2 component (dihydrolipoyllysine-residue acetyltransferase): AYJ59_08225.
Alternative to steps 1-3: Pyruvate => Acetyl-CoA. Pyruvate + CoA + NAD+ <=> Acetyl-CoA + CO2 + NADH + H+ (R00209, EC 1.2.1.104). Catalysed by pyruvate dehydrogenase E1 component: aceE; dihydrolipoyl dehydrogenase: AYJ59_05915, AYJ59_08220; pyruvate dehydrogenase E2 component (dihydrolipoyllysine-residue acetyltransferase): AYJ59_08225. Alternatively: 2 Reduced ferredoxin + Acetyl-CoA + CO2 + 2 H+ <=> 2 Oxidized ferredoxin + Pyruvate + CoA (R01196, EC 1.2.7.11). Catalysed by 2-oxoglutarate/2-oxoacid ferredoxin oxidoreductase subunit alpha: AYJ59_04725; 2-oxoglutarate/2-oxoacid ferredoxin oxidoreductase subunit beta: AYJ59_04720.
4) Enzyme N6-(dihydrolipoyl)lysine <=> Enzyme N6-(lipoyl)lysine. Enzyme N6-(dihydrolipoyl)lysine + NAD+ <=> Enzyme N6-(lipoyl)lysine + NADH + H+ (R07618, EC 1.8.1.4). Catalysed by dihydrolipoyl dehydrogenase: AYJ59_05915, AYJ59_08220.

Further reactions:
D-Fructose 1,6-bisphosphate => D-Fructose 6-phosphate. D-Fructose 1,6-bisphosphate + H2O <=> D-Fructose 6-phosphate + Orthophosphate (R00762, EC 3.1.3.11). Catalysed by fructose-1,6-bisphosphatase I: AYJ59_05895.
beta-D-Glucose => beta-D-Glucose 6-phosphate. ATP + beta-D-Glucose <=> ADP + beta-D-Glucose 6-phosphate (R01600, EC 2.7.1.2). Catalysed by glucokinase: AYJ59_10655.
alpha-D-Glucose 6-phosphate <=> beta-D-Glucose 6-phosphate (R02739, EC 5.1.3.15, 5.3.1.9). Catalysed by glucose-6-phosphate 1-epimerase: AYJ59_01165; glucose-6-phosphate isomerase: AYJ59_10115.
alpha-D-Glucose 6-phosphate <=> beta-D-Fructose 6-phosphate (R02740, EC 5.3.1.9). Catalysed by glucose-6-phosphate isomerase: AYJ59_10115.
D-Fructose 6-phosphate <=> D-Fructose 1,6-bisphosphate. Diphosphate + D-Fructose 6-phosphate <=> Orthophosphate + D-Fructose 1,6-bisphosphate (R00764, EC 2.7.1.90). Catalysed by ATP-dependent phosphofructokinase / diphosphate-dependent phosphofructokinase: AYJ59_05430.
Pyruvate <=> Phosphoenolpyruvate. ATP + Pyruvate + H2O <=> AMP + Phosphoenolpyruvate + Orthophosphate (R00199, EC 2.7.9.2). Catalysed by pyruvate, water dikinase: AYJ59_07350.
Acetate => Acetyl-CoA. ATP + Acetate + CoA <=> AMP + Diphosphate + Acetyl-CoA (R00235, EC 6.2.1.1). Catalysed by acetyl-CoA synthetase: AYJ59_07770.
Ethanol <=> Acetaldehyde. Ethanol + NADP+ <=> Acetaldehyde + NADPH + H+ (R00746, EC 1.1.1.2). Catalysed by alcohol dehydrogenase (NADP+): AYJ59_09715.
Ethanol <=> Acetaldehyde. Ethanol + NAD+ <=> Acetaldehyde + NADH + H+ (R00754, EC 1.1.1.1). Catalysed by S-(hydroxymethyl)glutathione dehydrogenase / alcohol dehydrogenase: AYJ59_07630.
D-Glucose 1-phosphate <=> alpha-D-Glucose 6-phosphate (R00959, EC 5.4.2.2). Catalysed by phosphoglucomutase: AYJ59_01935; phosphomannomutase / phosphoglucomutase: AYJ59_02630, AYJ59_03600, AYJ59_05020.

Compounds on the reference map, across all species:
Pyruvate; Acetyl-CoA; D-Glucose; Acetate; Oxaloacetate; Thiamin diphosphate; Phosphoenolpyruvate; Acetaldehyde; D-Fructose 6-phosphate; D-Glucose 1-phosphate; Glycerone phosphate; D-Glyceraldehyde 3-phosphate; (S)-Lactate; 3-Phospho-D-glycerate; beta-D-Glucose; 3-Phospho-D-glyceroyl phosphate; alpha-D-Glucose; D-Fructose 1,6-bisphosphate; Ethanol; 2-Phospho-D-glycerate; alpha-D-Glucose 6-phosphate; 2,3-Bisphospho-D-glycerate; beta-D-Glucose 6-phosphate; Salicin; 2-(alpha-Hydroxyethyl)thiamine diphosphate; Arbutin; Arbutin 6-phosphate; Salicin 6-phosphate; Enzyme N6-(lipoyl)lysine; Enzyme N6-(dihydrolipoyl)lysine; [Dihydrolipoyllysine-residue acetyltransferase] S-acetyldihydrolipoyllysine

Name of this pathway: Glycolysis / Gluconeogenesis - Thiomicrospira sp. S5
KEGG pathway thio00010
Class: Metabolism > Carbohydrate metabolism

Glycolysis is the process of converting glucose into pyruvate and generating small amounts of ATP (energy) and NADH (reducing power). It is a central pathway that produces important precursor metabolites: six-carbon compounds of glucose-6P and fructose-6P and three-carbon compounds of glycerone-P, glyceraldehyde-3P, glycerate-3P, phosphoenolpyruvate, and pyruvate. Acetyl-CoA, another important precursor metabolite, is produced by oxidative decarboxylation of pyruvate. When the enzyme genes of this pathway are examined in completely sequenced genomes, the reaction steps of three-carbon compounds from glycerone-P to pyruvate form a conserved core module, which is found in almost all organisms and which sometimes contains operon structures in bacterial genomes. Gluconeogenesis is a synthesis pathway of glucose from noncarbohydrate precursors. It is essentially a reversal of glycolysis with minor variations of alternative paths.

Modules complete in this genome:
Glycolysis, core module involving three-carbon compounds (M00002)
Glycolysis (Embden-Meyerhof pathway), glucose => pyruvate (M00001)
Pyruvate oxidation, pyruvate => acetyl-CoA (M00307)

Related pathways:
Citrate cycle (TCA cycle); Pentose phosphate pathway; Starch and sucrose metabolism; Pyruvate metabolism; Propanoate metabolism; Carbon fixation by Calvin cycle
